Lipopolysaccharide biosynthesis in Paraburkholderia acidiphila

Class: Bacterial outer membrane biogenesis. Proteins placed by automatic annotation (unreviewed entries).

Member: 3-deoxy-8-phosphooctulonate synthase (EC 2.5.1.55). Genes: kdsA (FAZ97_05755, A0A7Z2G3P3)
  D-arabinose 5-phosphate + phosphoenolpyruvate + H2O = 3-deoxy-alpha-D-manno-2-octulosonate-8-phosphate + phosphate [RHEA:14053]
